Serotonin biosynthesis in Laticauda laticaudata

Class: Aromatic compound metabolism. Proteins placed by automatic annotation (unreviewed entries).

Sub-pathway: serotonin from L-tryptophan
Step 1 of 2: tryptophan 5-monooxygenase (EC 1.14.16.4). Genes: TPH1 (A0A8C5S6P6)
  (6R)-L-erythro-5,6,7,8-tetrahydrobiopterin + L-tryptophan + O2 = 5-hydroxy-L-tryptophan + (4aS,6R)-4a-hydroxy-L-erythro-5,6,7,8-tetrahydrobiopterin [RHEA:16709]
